Organism: Gloeophyllum trabeum ATCC 11539. Proteins placed by automatic annotation (unreviewed entries).

Sub-pathway: 5-amino-1-(5-phospho-D-ribosyl)imidazole from N(2)-formyl-N(1)-(5-phospho-D-ribosyl)glycinamide
Step 1 of 2: phosphoribosylformylglycinamidine synthase (EC 6.3.5.3). Genes: GLOTRDRAFT_73319 (S7RQJ5)
  N(2)-formyl-N(1)-(5-phospho-beta-D-ribosyl)glycinamide + L-glutamine + ATP + H2O = 2-formamido-N(1)-(5-O-phospho-beta-D-ribosyl)acetamidine + L-glutamate + ADP + phosphate + H(+) [RHEA:17129]
Step 2 of 2: phosphoribosylformylglycinamidine cyclo-ligase (EC 6.3.3.1); phosphoribosylamine--glycine ligase (EC 6.3.4.13). Genes: GLOTRDRAFT_89991 (S7QPG3)
  2-formamido-N(1)-(5-O-phospho-beta-D-ribosyl)acetamidine + ATP = 5-amino-1-(5-phospho-beta-D-ribosyl)imidazole + ADP + phosphate + H(+) [RHEA:23032]
  5-phospho-beta-D-ribosylamine + glycine + ATP = N(1)-(5-phospho-beta-D-ribosyl)glycinamide + ADP + phosphate + H(+) [RHEA:17453]

Sub-pathway: 5-amino-1-(5-phospho-D-ribosyl)imidazole-4-carboxylate from 5-amino-1-(5-phospho-D-ribosyl)imidazole (carboxylase route)
Step 1 of 1: phosphoribosylaminoimidazole carboxylase (EC 4.1.1.21). Genes: GLOTRDRAFT_71482 (S7QJE8)
  5-amino-1-(5-phospho-D-ribosyl)imidazole-4-carboxylate + H(+) = 5-amino-1-(5-phospho-beta-D-ribosyl)imidazole + CO2 [RHEA:10792]

Sub-pathway: 5-amino-1-(5-phospho-D-ribosyl)imidazole-4-carboxamide from 5-amino-1-(5-phospho-D-ribosyl)imidazole-4-carboxylate
Step 2 of 2: adenylosuccinate lyase (EC 4.3.2.2). Genes: GLOTRDRAFT_75830 (S7Q8C3)
  N(6)-(1,2-dicarboxyethyl)-AMP = fumarate + AMP [RHEA:16853]
  (2S)-2-[5-amino-1-(5-phospho-beta-D-ribosyl)imidazole-4-carboxamido]succinate = 5-amino-1-(5-phospho-beta-D-ribosyl)imidazole-4-carboxamide + fumarate [RHEA:23920]

Sub-pathway: IMP from 5-formamido-1-(5-phospho-D-ribosyl)imidazole-4-carboxamide
Step 1 of 1: IMP cyclohydrolase (EC 3.5.4.10); phosphoribosylaminoimidazolecarboxamide formyltransferase (EC 2.1.2.3). Genes: GLOTRDRAFT_60052 (S7QBD4)
  IMP + H2O = 5-formamido-1-(5-phospho-D-ribosyl)imidazole-4-carboxamide [RHEA:18445]
  (6R)-10-formyltetrahydrofolate + 5-amino-1-(5-phospho-beta-D-ribosyl)imidazole-4-carboxamide = 5-formamido-1-(5-phospho-D-ribosyl)imidazole-4-carboxamide + (6S)-5,6,7,8-tetrahydrofolate [RHEA:22192]

Sub-pathway: N(1)-(5-phospho-D-ribosyl)glycinamide from 5-phospho-alpha-D-ribose 1-diphosphate
Step 1 of 2: amidophosphoribosyltransferase (EC 2.4.2.14). Genes: GLOTRDRAFT_71958 (S7QF61)
  5-phospho-beta-D-ribosylamine + L-glutamate + diphosphate = 5-phospho-alpha-D-ribose 1-diphosphate + L-glutamine + H2O [RHEA:14905]

Not placed at a step:
Other members. Genes: GLOTRDRAFT_105419 (S7QB40)

Pathway: IMP biosynthesis via de novo pathway (purine metabolism) in Gloeophyllum trabeum ATCC 11539.
